Organism: Zoysia japonica ssp. nagirizaki
Source: MapMan bin assignment (PLAZA 5.0)

Associated component ETG1 (1):
Zjn_sc00005.1.g05140.1.am.mkhc

Associated component BICE1 (1):
Zjn_sc00043.1.g00690.1.am.mk

MapMan bin: Cell cycle organisation > DNA replication > preinitiation > MCM replicative DNA helicase complex
Identifier: 13.2.1.2
Parent bin: Cell cycle organisation > DNA replication > preinitiation
Child terms with annotated genes: Cell cycle organisation > DNA replication > preinitiation > MCM replicative DNA helicase complex > associated component ETG1 (1); Cell cycle organisation > DNA replication > preinitiation > MCM replicative DNA helicase complex > associated component BICE1 (1)
